# Protein modification > S-nitrosylation

Organism: Medicago truncatula
Source: MapMan bin assignment (PLAZA 5.0)

Protein modification > S-nitrosylation > S-nitrosoglutathione reductase (GSNOR) (2):
- Medtr1g069430
- Medtr7g099040

Protein modification > S-nitrosylation > protein-S-nitrosothiol reductase (TRX5) (3):
Medtr1g023140, Medtr3g112410, Medtr5g021180

Identifier: 18.7
Parent bin: Protein modification
Child terms with annotated genes: Protein modification > S-nitrosylation > S-nitrosoglutathione reductase (GSNOR) (2); Protein modification > S-nitrosylation > protein-S-nitrosothiol reductase (TRX5) (3)
